A KEGG organism pathway
Organism: Allochromatium vinosum (Prokaryotes > Bacteria > other Gammaproteobacteria > Allochromatium)
Projected from a reference pathway through KEGG orthologs, so not all of it need apply to this organism.

Genes
- Alvin_0996: peptidase M15D vanX D-ala-D-ala dipeptidase [K08641; EC 3.4.13.22]
- Alvin_0999: D-Ala-D-Ala dipeptidase [K08641; EC 3.4.13.22]
- Alvin_3183: peptidase M15D vanX D-ala-D-ala dipeptidase [K08641; EC 3.4.13.22]
- Alvin_0136: D-alanine/D-alanine ligase [K01921; EC 6.3.2.4]
- Alvin_1829: alanine racemase [K01775; EC 5.1.1.1]
- Alvin_0129: UDP-N-acetylmuramoylalanyl-D-glutamyl-2,6-diaminopimelate/D-alanyl-D-alanyl ligase [K01929; EC 6.3.2.10]
- Alvin_0130: phospho-N-acetylmuramoyl-pentapeptide-transferase [K01000; EC 2.7.8.13]
- Alvin_0133: UDP-N-acetylglucosamine--N-acetylmuramyl-(pentapeptide) pyrophosphoryl-undecaprenol N-acetylglucosamine transferase [K02563; EC 2.4.1.227]

Name of this pathway: Vancomycin resistance - Allochromatium vinosum
KEGG pathway alv01502
Class: Human Diseases > Drug resistance: antimicrobial

Vancomycin (VCM) is a glycopeptide antibiotic agent that inhibits the synthesis of peptidolgycan in the production of bacterial cell walls. It is active in most Gram-positive bacteria and acts by binding to the D-Ala-D-Ala C-terminus of pentapeptide, thus blocking the addition of subunits to the peptidoglycan backbone. The resistance to VCM was first described among enterococci in the late 1980s in Europe. Subsequently, vancomycin-resistant enteococci (VRE) have been observed in many countries. The genes encoding resistance are carried on plasmids that can tranfer themselves from cell to cell and on tranponsons that can jump from plamids to the chromosome. Up to now, at least six resistance operon types are characterized, namely VanA, VanB, VanC, VanD, VanE and VanG. The VanA and VanB operons are detected on plasmids or in the chromosome, whereas the rest are found in the chromosome. In addition, Streptomyces, which is non-pathogenic, non-glycopeptide-producing actinomycete, also shows high-level resistance to VCM. In Streptomyces, novel genes (vanK and vanJ) are characterized with no counterparts found in the resistance clusters of pathogenic bacteria. The expression of vancomycin resistance pathway is induced by the VanS-VanR two component system, and D-Ala-D-Lac or D-Ala-D-Ser dipsipeptides are formed in place of D-Ala-D-Ala dipeptide. Thus, VCM cannot bind to pentadepsipeptide[D-Lac] or pentadepsipeptide[D-Ser]. The D-Ala-D-Lac variation shows high levels of resistance to VCM, especially in VanA type, wheras the D-Ala-D-Ser variation shows low levels of resistance. The modified pepidoglycan can interact with cross-linking enzymes (PBPs), thus cell wall is successfully formed.
